KDO(2)-lipid A biosynthesis in Sulfuricurvum kujiense DSM 16994

Class: Glycolipid biosynthesis. Proteins placed by automatic annotation (unreviewed entries).

Other members. Genes: acpP (Sulku_0364, E4TZ32)
